Pathway: Toluene degradation - Chamaesiphon minutus
KEGG pathway cmp00623
Organism: Chamaesiphon minutus (Prokaryotes > Bacteria > Cyanobacteriota > Chamaesiphon)
Projected from a reference pathway through KEGG orthologs, so not all of it need apply to this organism.
Class: Metabolism > Xenobiotics biodegradation and metabolism

[Reactions]
3-Chloro-2-methyldienelactone => 3-Chloro-2-methylmaleylacetate. 3-Chloro-2-methyldienelactone + H2O <=> 3-Chloro-2-methylmaleylacetate (R09220, EC 3.1.1.45). Catalysed by carboxymethylenebutenolidase: Cha6605_0190, Cha6605_3457, Cha6605_1546.
2-Chloro-5-methyl-cis-dienelactone => 2-Chloro-5-methylmaleylacetate. 2-Chloro-5-methyl-cis-dienelactone + H2O <=> 2-Chloro-5-methylmaleylacetate (R09222, EC 3.1.1.45). Catalysed by carboxymethylenebutenolidase: Cha6605_0190, Cha6605_3457, Cha6605_1546.
